A KEGG organism pathway
Organism: Streptomyces marincola (Prokaryotes > Bacteria > Actinomycetota > Streptomyces)
Projected from a reference pathway through KEGG orthologs, so not all of it need apply to this organism.

Reaction sequence 1
(1) UDP => dUDP. dUDP + Thioredoxin disulfide + H2O <=> Thioredoxin + UDP (R02018, EC 1.17.4.1). Catalysed by ribonucleoside-diphosphate reductase alpha chain: CAG99_04065, CAG99_06895; ribonucleoside-diphosphate reductase beta chain: CAG99_06900.
(2) dUDP <=> dUTP. ATP + dUDP <=> ADP + dUTP (R02331, EC 2.7.4.6). Catalysed by nucleoside-diphosphate kinase: CAG99_19180.
(3) dUTP => dUMP. dUTP + H2O <=> dUMP + Diphosphate (R02100, EC 3.6.1.23). Catalysed by dUTP diphosphatase: CAG99_03910.
(4) dUMP => dTMP. 5,10-Methylenetetrahydrofolate + dUMP + NADPH + H+ <=> Tetrahydrofolate + dTMP + NADP+ (R06613, EC 2.1.1.148). Catalysed by thymidylate synthase (FAD): CAG99_04300.
(5) dTMP => dTDP. ATP + dTMP <=> ADP + dTDP (R02094, EC 2.7.4.9). Catalysed by dTMP kinase: CAG99_01865, CAG99_14840.
(6) dTDP <=> dTTP. ATP + dTDP <=> ADP + dTTP (R02093, EC 2.7.4.6). Catalysed by nucleoside-diphosphate kinase: CAG99_19180.

Reaction sequence 2
(1) UMP <=> UDP. ATP + UMP <=> ADP + UDP (R00158, EC 2.7.4.22). Catalysed by uridylate kinase: CAG99_04695.
(2) UDP <=> UTP. ATP + UDP <=> ADP + UTP (R00156, EC 2.7.4.6). Catalysed by nucleoside-diphosphate kinase: CAG99_19180.
(3) UTP => CTP. ATP + UTP + Ammonia <=> ADP + Orthophosphate + CTP (R00571, EC 6.3.4.2). Catalysed by CTP synthase: CAG99_07275, CAG99_23880. Alternatively: ATP + UTP + L-Glutamine + H2O <=> ADP + Orthophosphate + CTP + L-Glutamate (R00573, EC 6.3.4.2). Catalysed by CTP synthase: CAG99_07275, CAG99_23880.
(4) CTP <=> CDP. ATP + CDP <=> ADP + CTP (R00570, EC 2.7.4.6). Catalysed by nucleoside-diphosphate kinase: CAG99_19180.

Reaction sequence 3
(1) ADP => dADP. dADP + Thioredoxin disulfide + H2O <=> Thioredoxin + ADP (R02017, EC 1.17.4.1). Catalysed by ribonucleoside-diphosphate reductase alpha chain: CAG99_04065, CAG99_06895; ribonucleoside-diphosphate reductase beta chain: CAG99_06900.
(2) dADP => dATP. ATP + dADP <=> ADP + dATP (R01137, EC 2.7.4.6). Catalysed by nucleoside-diphosphate kinase: CAG99_19180.
(3) New starting compound: GDP => dGDP. dGDP + Thioredoxin disulfide + H2O <=> GDP + Thioredoxin (R02019, EC 1.17.4.1). Catalysed by ribonucleoside-diphosphate reductase alpha chain: CAG99_04065, CAG99_06895; ribonucleoside-diphosphate reductase beta chain: CAG99_06900.
(4) dGDP => dGTP. ATP + dGDP <=> ADP + dGTP (R01857, EC 2.7.4.6). Catalysed by nucleoside-diphosphate kinase: CAG99_19180.
(5) New starting compound: CDP => dCDP. dCDP + Thioredoxin disulfide + H2O <=> Thioredoxin + CDP (R02024, EC 1.17.4.1). Catalysed by ribonucleoside-diphosphate reductase alpha chain: CAG99_04065, CAG99_06895; ribonucleoside-diphosphate reductase beta chain: CAG99_06900.
(6) dCDP <=> dCTP. ATP + dCDP <=> ADP + dCTP (R02326, EC 2.7.4.6). Catalysed by nucleoside-diphosphate kinase: CAG99_19180.
(7) New starting compound: UDP => dUDP. Reaction R02018 (CAG99_04065, CAG99_06895, CAG99_06900), as in step 1 of reaction sequence 1.
(8) dUDP <=> dUTP. Reaction R02331 (CAG99_19180), as in step 2 of reaction sequence 1.

Reaction sequence 4
(1) L-Glutamine => Carbamoyl phosphate. 2 ATP + L-Glutamine + HCO3- + H2O <=> 2 ADP + Orthophosphate + L-Glutamate + Carbamoyl phosphate (R00575, EC 6.3.5.5). Catalysed by carbamoyl-phosphate synthase large subunit: carB (CAG99_25585); carbamoyl-phosphate synthase small subunit: CAG99_25580.
(2) Carbamoyl phosphate => N-Carbamoyl-L-aspartate. Carbamoyl phosphate + L-Aspartate <=> Orthophosphate + N-Carbamoyl-L-aspartate (R01397, EC 2.1.3.2). Catalysed by aspartate carbamoyltransferase catalytic subunit: CAG99_25565.
(3) N-Carbamoyl-L-aspartate <=> (S)-Dihydroorotate. (S)-Dihydroorotate + H2O <=> N-Carbamoyl-L-aspartate (R01993, EC 3.5.2.3). Catalysed by dihydroorotase: CAG99_25570.
(4) (S)-Dihydroorotate <=> Orotate. (S)-Dihydroorotate + Fumarate <=> Orotate + Succinate (R01867, EC 1.3.98.1). Catalysed by dihydroorotate dehydrogenase (fumarate): CAG99_07290. Alternatively: (S)-Dihydroorotate + Quinone <=> Orotate + Hydroquinone (R01868, EC 1.3.5.2). Catalysed by dihydroorotate dehydrogenase: CAG99_25590.
(5) Orotate + 5-Phospho-alpha-D-ribose 1-diphosphate <=> Orotidine 5'-phosphate. Orotidine 5'-phosphate + Diphosphate <=> Orotate + 5-Phospho-alpha-D-ribose 1-diphosphate (R01870, EC 2.4.2.10). Catalysed by orotate phosphoribosyltransferase: CAG99_12550.
(6) Orotidine 5'-phosphate => UMP. Orotidine 5'-phosphate <=> UMP + CO2 (R00965, EC 4.1.1.23). Catalysed by orotidine-5'-phosphate decarboxylase: CAG99_25595.

Further reactions
  3-Ureidopropionate => beta-Alanine. 3-Ureidopropionate + H2O <=> beta-Alanine + CO2 + Ammonia (R00905, EC 3.5.1.6). Catalysed by beta-ureidopropionase / N-carbamoyl-L-amino-acid hydrolase: CAG99_17110.
  (R)-3-Ureidoisobutyrate => (R)-3-Amino-2-methylpropanoate. (R)-3-Ureidoisobutyrate + H2O <=> (R)-3-Amino-2-methylpropanoate + CO2 + Ammonia (R04666, EC 3.5.1.6). Catalysed by beta-ureidopropionase / N-carbamoyl-L-amino-acid hydrolase: CAG99_17110.
  3-Oxopropanoate => 3-Hydroxypropanoate. 3-Hydroxypropanoate + NADP+ <=> 3-Oxopropanoate + NADPH + H+ (R09289, EC 1.1.1.-). Catalysed by 3-hydroxypropanoate dehydrogenase: CAG99_07305.
  Uracil => UMP. UMP + Diphosphate <=> Uracil + 5-Phospho-alpha-D-ribose 1-diphosphate (R00966, EC 2.4.2.9). Catalysed by uracil phosphoribosyltransferase: CAG99_12920; pyrimidine operon attenuation protein / uracil phosphoribosyltransferase: CAG99_25560.
  UMP => Uridine. UMP + H2O <=> Uridine + Orthophosphate (R00963, EC 3.1.3.5). Catalysed by 5'-nucleotidase: CAG99_15335; 5'-nucleotidase: CAG99_17885.
  dUMP => dUDP. ATP + dUMP <=> ADP + dUDP (R02098, EC 2.7.4.9). Catalysed by dTMP kinase: CAG99_01865, CAG99_14840.
  dUMP => Deoxyuridine. dUMP + H2O <=> Deoxyuridine + Orthophosphate (R02102, EC 3.1.3.5). Catalysed by 5'-nucleotidase: CAG99_15335; 5'-nucleotidase: CAG99_17885.
  Deoxyuridine => dUMP. ATP + Deoxyuridine <=> ADP + dUMP (R02099, EC 2.7.1.21). Catalysed by thymidine kinase: CAG99_03960.
  Deoxyuridine <=> Uracil. Deoxyuridine + Orthophosphate <=> Uracil + 2-Deoxy-D-ribose 1-phosphate (R02484, EC 2.4.2.4). Catalysed by thymidine phosphorylase: CAG99_08745.
  dTMP => Thymidine. dTMP + H2O <=> Thymidine + Orthophosphate (R01569, EC 3.1.3.5). Catalysed by 5'-nucleotidase: CAG99_15335; 5'-nucleotidase: CAG99_17885.
  Thymidine => dTMP. ATP + Thymidine <=> ADP + dTMP (R01567, EC 2.7.1.21). Catalysed by thymidine kinase: CAG99_03960.
  Thymidine <=> Thymine + 2-Deoxy-D-ribose 1-phosphate. Thymidine + Orthophosphate <=> Thymine + 2-Deoxy-D-ribose 1-phosphate (R01570, EC 2.4.2.4). Catalysed by thymidine phosphorylase: CAG99_08745.
  dTTP => dTMP. dTTP + H2O <=> dTMP + Diphosphate (R11323, EC 3.6.1.-). Catalysed by nucleoside triphosphate pyrophosphatase: CAG99_08590.
  UTP => UMP. UTP + H2O <=> UMP + Diphosphate (R00662, EC 3.6.1.-). Catalysed by nucleoside triphosphate pyrophosphatase: CAG99_08590.
  CTP => CMP. CTP + H2O <=> CMP + Diphosphate (R00515, EC 3.6.1.-). Catalysed by nucleoside triphosphate pyrophosphatase: CAG99_08590.
  Cytosine => Uracil. Cytosine + H2O <=> Uracil + Ammonia (R00974, EC 3.5.4.1). Catalysed by cytosine/creatinine deaminase: CAG99_09565.
  CMP => Cytidine. CMP + H2O <=> Cytidine + Orthophosphate (R00511, EC 3.1.3.5). Catalysed by 5'-nucleotidase: CAG99_15335; 5'-nucleotidase: CAG99_17885.
  CMP <=> CDP. ATP + CMP <=> ADP + CDP (R00512, EC 2.7.4.25). Catalysed by CMP/dCMP kinase: CAG99_23930.
  dCMP => Deoxycytidine. dCMP + H2O <=> Deoxycytidine + Orthophosphate (R01664, EC 3.1.3.5). Catalysed by 5'-nucleotidase: CAG99_15335; 5'-nucleotidase: CAG99_17885.
  dCMP <=> dCDP. ATP + dCMP <=> ADP + dCDP (R01665, EC 2.7.4.25). Catalysed by CMP/dCMP kinase: CAG99_23930.
  2'-Deoxy-5-hydroxymethylcytidine-5'-diphosphate => 2'-Deoxy-5-hydroxymethylcytidine-5'-triphosphate. 2'-Deoxy-5-hydroxymethylcytidine-5'-diphosphate + ATP <=> 2'-Deoxy-5-hydroxymethylcytidine-5'-triphosphate + ADP (R00139, EC 2.7.4.6). Catalysed by nucleoside-diphosphate kinase: CAG99_19180.
  Deoxycytidine => Deoxyuridine. Deoxycytidine + H2O <=> Deoxyuridine + Ammonia (R02485, EC 3.5.4.5). Catalysed by cytidine deaminase: CAG99_08750, CAG99_03850.
  dCTP => dUTP. dCTP + H2O <=> dUTP + Ammonia (R02325, EC 3.5.4.13). Catalysed by dCTP deaminase: CAG99_12680.
  Cytidine => Uridine. Cytidine + H2O <=> Uridine + Ammonia (R01878, EC 3.5.4.5). Catalysed by cytidine deaminase: CAG99_08750, CAG99_03850.
  5-Methylcytosine => Thymine. 5-Methylcytosine + H2O <=> Thymine + Ammonia (R01411, EC 3.5.4.1). Catalysed by cytosine/creatinine deaminase: CAG99_09565.

The pathway described above: Pyrimidine metabolism - Streptomyces marincola
KEGG pathway smao00240
Class: Metabolism > Nucleotide metabolism

Modules complete in this genome
  Pyrimidine ribonucleotide biosynthesis, UMP => UDP/UTP,CDP/CTP (M00052)
  Deoxyribonucleotide biosynthesis, ADP/GDP/CDP/UDP => dATP/dGTP/dCTP/dUTP (M00053)
  Pyrimidine deoxyribonucleotide biosynthesis, UDP => dTTP (M00938)
